Pathway: Polyketide sugar unit biosynthesis - Alteromonas naphthalenivorans
KEGG pathway alt00523
Organism: Alteromonas naphthalenivorans (Prokaryotes > Bacteria > other Gammaproteobacteria > Alteromonas)
Derived from the reference map by orthology, which does not show that the pathway is active here.
Class: Metabolism > Metabolism of terpenoids and polyketides

[dTDP-L-Rha biosynthesis, Glc-1P => dTDP-L-Rha (module M00793, complete in this genome)]
(1) D-Glucose 1-phosphate => dTDP-glucose. dTTP + D-Glucose 1-phosphate <=> Diphosphate + dTDP-glucose (R02328, EC 2.7.7.24). Catalysed by glucose-1-phosphate thymidylyltransferase: ambt_18890.
(2) dTDP-glucose => dTDP-4-oxo-6-deoxy-D-glucose. dTDP-glucose <=> dTDP-4-oxo-6-deoxy-D-glucose + H2O (R06513, EC 4.2.1.46). Catalysed by dTDP-glucose 4,6-dehydratase: ambt_18875.
(3) dTDP-4-oxo-6-deoxy-D-glucose <=> dTDP-4-dehydro-beta-L-rhamnose (R06514, EC 5.1.3.13). Catalysed by dTDP-4-dehydrorhamnose 3,5-epimerase: ambt_18885.
(4) dTDP-4-dehydro-beta-L-rhamnose => dTDP-L-rhamnose. dTDP-L-rhamnose + NADP+ <=> dTDP-4-dehydro-beta-L-rhamnose + NADPH + H+ (R02777, EC 1.1.1.133). Catalysed by dTDP-4-dehydrorhamnose reductase: ambt_18880.

[Compounds on the reference map, across all species]
D-Glucose 1-phosphate; dTDP-4-dehydro-beta-L-rhamnose; dTDP-glucose; dTDP-6-deoxy-beta-L-talose; dTDP-L-rhamnose; dTDP-4-amino-4,6-dideoxy-D-glucose; dTDP-D-glucuronate; dTDP-3,4-dioxo-2,6-dideoxy-D-glucose; dTDP-D-fucose; dTDP-4-dimethylamino-4,6-dideoxy-5-C-methyl-D-allose; dTDP-4-oxo-5-C-methyl-L-rhamnose; dTDP-4-amino-4,6-dideoxy-5-C-methyl-D-allose; dTDP-4-oxo-6-deoxy-D-glucose; dTDP-3-oxo-6-deoxy-D-glucose; dTDP-3-oxo-4,6-dideoxy-D-glucose; dTDP-3-amino-3,4,6-trideoxy-D-glucose; dTDP-D-desosamine; dTDP-6-deoxy-D-allose; dTDP-3-methyl-4-oxo-2,6-dideoxy-L-allose; dTDP-L-mycarose; Maltol; dTDP-L-megosamine; dTDP-L-olivose; dTDP-L-oleandrose; dTDP-4-oxo-2,6-dideoxy-D-glucose; dTDP-3-amino-3,6-dideoxy-D-glucose; dTDP-4-oxo-6-deoxy-D-allose; dTDP-4-oxo-2,6-dideoxy-L-mannose; dTDP-4-oxo-2,6-dideoxy-D-allose; dTDP-D-mycaminose; dTDP-3-amino-2,3,6-trideoxy-4-keto-D-glucose; dTDP-5-dimethyl-L-lyxose; dTDP-3-oxo-2,6-dideoxy-D-glucose; dTDP-2,6-dideoxy-D-kanosamine; dTDP-D-angolosamine; dTDP-4-oxo-2,3,6-trideoxy-D-glucose; dTDP-4-amino-2,3,4,6-tetradeoxy-D-glucose; dTDP-D-forosamine; dTDP-3-methyl-4-oxo-2,6-dideoxy-D-glucose; dTDP-3-amino-3,6-dideoxy-alpha-D-galactopyranose; dTDP-3-dimethylamino-3,6-dideoxy-alpha-D-galactopyranose; dTDP-3-dehydro-6-deoxy-alpha-D-galactopyranose; dTDP-3-acetamido-3,6-dideoxy-alpha-D-galactopyranose; dTDP-alpha-D-fucofuranose; dTDP-3-O-methyl-4-oxo-2,6-dideoxy-L-mannose; dTDP-3-N,N-dimethylamino-2,3,6-trideoxy-4-keto-D-glucose; dTDP-3-N,N-dimethylamino-4-oxo-2,3,6-trideoxy-L-allose; dTDP-4-hydroxyamino-4,6-dideoxy-alpha-D-glucose; dTDP-4-deoxy-4-thio-alpha-D-digitoxose; dTDP-3-O-methyl-beta-L-rhamnose; dTDP-4-oxo-alpha-D-xylose; dTDP-4-oxo-2-deoxy-alpha-D-pentos-2-ene; dTDP-4-oxo-2-deoxy-beta-L-xylose; dTDP-4-amino-2,4-dideoxy-beta-L-xylose; dTDP-4-methylamino-2,4-dideoxy-beta-L-xylose; dTDP-4-ethylamino-3-O-methyl-2,4-dideoxy-L-threo-pentopyranose; dTDP-3-methyl-4-oxo-alpha-D-ribopyranose; dTDP-madurosamine

[Modules complete in this genome]
* dTDP-L-Rha biosynthesis, Glc-1P => dTDP-L-Rha (M00793)

[Related pathways]
* Novobiocin biosynthesis; Amino sugar and nucleotide sugar metabolism; Streptomycin biosynthesis
